ONIVA04G22850 targets
Oryza nivara, PlantRegMap

Method: promoter scan with the factor's binding motif, no further support

Genes with the motif in their promoter (637):
EPlONIG00000000004, EPlONIG00000000045, EPlONIG00000000058, EPlONIG00000000125, EPlONIG00000000171, EPlONIG00000000173, EPlONIG00000000206, EPlONIG00000000352, EPlONIG00000000465, EPlONIG00000000475, EPlONIG00000000485, EPlONIG00000000698, EPlONIG00000000890, EPlONIG00000000954, EPlONIG00000000996, EPlONIG00000001217, EPlONIG00000001421, EPlONIG00000001468, EPlONIG00000001526, EPlONIG00000001545, EPlONIG00000001574, EPlONIG00000001586, EPlONIG00000001587, EPlONIG00000001680, EPlONIG00000001713,
EPlONIG00000001749, EPlONIG00000001776, EPlONIG00000001820, EPlONIG00000001833, EPlONIG00000001856, EPlONIG00000001888, EPlONIG00000001952, EPlONIG00000001956, ONIVA01G01190, ONIVA01G01200, ONIVA01G01290, ONIVA01G01770, ONIVA01G02350, ONIVA01G03000, ONIVA01G03960, ONIVA01G04720, ONIVA01G04990, ONIVA01G05620, ONIVA01G06350, ONIVA01G06910, ONIVA01G07360, ONIVA01G07850, ONIVA01G07870, ONIVA01G08030, ONIVA01G10630,
ONIVA01G10980, ONIVA01G11580, ONIVA01G12150, ONIVA01G14060, ONIVA01G14190, ONIVA01G15480, ONIVA01G15740, ONIVA01G16000, ONIVA01G16180, ONIVA01G16280, ONIVA01G16360, ONIVA01G16610, ONIVA01G16860, ONIVA01G17180, ONIVA01G17340, ONIVA01G17830, ONIVA01G17850, ONIVA01G18100, ONIVA01G18830, ONIVA01G19120, ONIVA01G19750, ONIVA01G20140, ONIVA01G21200, ONIVA01G22010, ONIVA01G22570,
ONIVA01G23100, ONIVA01G23300, ONIVA01G24580, ONIVA01G24610, ONIVA01G24630, ONIVA01G24800, ONIVA01G26290, ONIVA01G26460, ONIVA01G29850, ONIVA01G30980, ONIVA01G31240, ONIVA01G33190, ONIVA01G33370, ONIVA01G34670, ONIVA01G35290, ONIVA01G36760, ONIVA01G37670, ONIVA01G38770, ONIVA01G39760, ONIVA01G39940, ONIVA01G39990, ONIVA01G40540, ONIVA01G42910, ONIVA01G43440, ONIVA01G44600,
ONIVA01G45250, ONIVA01G45390, ONIVA01G47060, ONIVA01G47760, ONIVA01G47770, ONIVA01G48170, ONIVA01G48340, ONIVA01G48540, ONIVA01G49280, ONIVA01G49510, ONIVA01G50100, ONIVA01G50270, ONIVA01G50440, ONIVA01G50780, ONIVA01G51050, ONIVA02G01610, ONIVA02G02990, ONIVA02G03480, ONIVA02G04110, ONIVA02G04190, ONIVA02G04380, ONIVA02G04450, ONIVA02G05260, ONIVA02G05470, ONIVA02G06010,
ONIVA02G06250, ONIVA02G06830, ONIVA02G07470, ONIVA02G07520, ONIVA02G09320, ONIVA02G09790, ONIVA02G09810, ONIVA02G10260, ONIVA02G10550, ONIVA02G11300, ONIVA02G11550, ONIVA02G12190, ONIVA02G12650, ONIVA02G13180, ONIVA02G13860, ONIVA02G14310, ONIVA02G14970, ONIVA02G16410, ONIVA02G17480, ONIVA02G17830, ONIVA02G19130, ONIVA02G19620, ONIVA02G20200, ONIVA02G20940, ONIVA02G21550,
ONIVA02G22010, ONIVA02G22050, ONIVA02G22120, ONIVA02G22410, ONIVA02G22500, ONIVA02G23070, ONIVA02G23730, ONIVA02G24180, ONIVA02G24280, ONIVA02G24350, ONIVA02G24840, ONIVA02G24910, ONIVA02G25120, ONIVA02G25970, ONIVA02G26390, ONIVA02G27250, ONIVA02G28360, ONIVA02G29180, ONIVA02G29210, ONIVA02G29980, ONIVA02G30230, ONIVA02G30590, ONIVA02G35170, ONIVA02G36240, ONIVA02G36420,
ONIVA02G40620, ONIVA02G40850, ONIVA02G40910, ONIVA03G00070, ONIVA03G00170, ONIVA03G01380, ONIVA03G01680, ONIVA03G02010, ONIVA03G02990, ONIVA03G03160, ONIVA03G03760, ONIVA03G05090, ONIVA03G05510, ONIVA03G06620, ONIVA03G07260, ONIVA03G07270, ONIVA03G07570, ONIVA03G07900, ONIVA03G08100, ONIVA03G08400, ONIVA03G08520, ONIVA03G08560, ONIVA03G09250, ONIVA03G09460, ONIVA03G09470,
ONIVA03G10430, ONIVA03G11860, ONIVA03G11890, ONIVA03G12350, ONIVA03G12430, ONIVA03G16380, ONIVA03G16720, ONIVA03G18400, ONIVA03G19790, ONIVA03G20520, ONIVA03G21400, ONIVA03G21470, ONIVA03G21620, ONIVA03G21750, ONIVA03G21850, ONIVA03G21870, ONIVA03G22930, ONIVA03G25160, ONIVA03G25750, ONIVA03G25980, ONIVA03G27360, ONIVA03G28050, ONIVA03G30300, ONIVA03G31030, ONIVA03G31450,
ONIVA03G31760, ONIVA03G32130, ONIVA03G32730, ONIVA03G32780, ONIVA03G33190, ONIVA03G33420, ONIVA03G34070, ONIVA03G34480, ONIVA03G34710, ONIVA03G34720, ONIVA03G34730, ONIVA03G34820, ONIVA03G35480, ONIVA03G35490, ONIVA03G37840, ONIVA03G38360, ONIVA03G38660, ONIVA03G38700, ONIVA03G39450, ONIVA03G40020, ONIVA03G40610, ONIVA03G41880, ONIVA03G42740, ONIVA03G43020, ONIVA03G43370,
ONIVA03G43690, ONIVA04G00310, ONIVA04G00820, ONIVA04G02160, ONIVA04G03520, ONIVA04G04570, ONIVA04G04890, ONIVA04G05900, ONIVA04G06890, ONIVA04G07230, ONIVA04G07350, ONIVA04G07610, ONIVA04G07860, ONIVA04G07920, ONIVA04G08720, ONIVA04G10240, ONIVA04G10650, ONIVA04G13100, ONIVA04G14970, ONIVA04G15020, ONIVA04G15110, ONIVA04G15730, ONIVA04G16270, ONIVA04G17560, ONIVA04G17920,
ONIVA04G18100, ONIVA04G18420, ONIVA04G19420, ONIVA04G20600, ONIVA04G20670, ONIVA04G21150, ONIVA04G21540, ONIVA04G22560, ONIVA04G22640, ONIVA04G23760, ONIVA04G23940, ONIVA04G26190, ONIVA04G28100, ONIVA04G28380, ONIVA04G29650, ONIVA05G00080, ONIVA05G00630, ONIVA05G00640, ONIVA05G00730, ONIVA05G00800, ONIVA05G01630, ONIVA05G02400, ONIVA05G02540, ONIVA05G02640, ONIVA05G02690,
ONIVA05G02780, ONIVA05G04470, ONIVA05G04700, ONIVA05G04840, ONIVA05G05570, ONIVA05G05590, ONIVA05G06600, ONIVA05G06860, ONIVA05G07580, ONIVA05G08030, ONIVA05G09400, ONIVA05G09640, ONIVA05G11040, ONIVA05G12640, ONIVA05G12930, ONIVA05G13780, ONIVA05G14050, ONIVA05G14070, ONIVA05G14560, ONIVA05G14580, ONIVA05G14690, ONIVA05G14870, ONIVA05G14940, ONIVA05G15190, ONIVA05G15260,
ONIVA05G16200, ONIVA05G16400, ONIVA05G16620, ONIVA05G16850, ONIVA05G17150, ONIVA05G17390, ONIVA05G17940, ONIVA05G18600, ONIVA05G20180, ONIVA05G21130, ONIVA05G23130, ONIVA05G23360, ONIVA05G23590, ONIVA05G24300, ONIVA05G24310, ONIVA05G24700, ONIVA05G25040, ONIVA05G25130, ONIVA05G26380, ONIVA05G27330, ONIVA05G29560, ONIVA06G00530, ONIVA06G00820, ONIVA06G02200, ONIVA06G02210,
ONIVA06G02370, ONIVA06G02710, ONIVA06G02900, ONIVA06G03160, ONIVA06G04600, ONIVA06G05460, ONIVA06G05740, ONIVA06G05950, ONIVA06G05980, ONIVA06G06790, ONIVA06G09060, ONIVA06G09570, ONIVA06G09880, ONIVA06G10180, ONIVA06G10400, ONIVA06G12440, ONIVA06G12560, ONIVA06G13250, ONIVA06G13440, ONIVA06G13690, ONIVA06G13760, ONIVA06G13940, ONIVA06G14950, ONIVA06G15030, ONIVA06G15160,
ONIVA06G15830, ONIVA06G16210, ONIVA06G17310, ONIVA06G19040, ONIVA06G20240, ONIVA06G20690, ONIVA06G20730, ONIVA06G21810, ONIVA06G21850, ONIVA06G22070, ONIVA06G25830, ONIVA06G26120, ONIVA06G27340, ONIVA06G27380, ONIVA06G27430, ONIVA06G28450, ONIVA06G28520, ONIVA06G28530, ONIVA06G30540, ONIVA07G00760, ONIVA07G01150, ONIVA07G01270, ONIVA07G01290, ONIVA07G01600, ONIVA07G02370,
ONIVA07G02380, ONIVA07G03710, ONIVA07G03780, ONIVA07G03920, ONIVA07G05800, ONIVA07G06170, ONIVA07G06580, ONIVA07G06600, ONIVA07G08450, ONIVA07G11070, ONIVA07G11790, ONIVA07G11990, ONIVA07G12000, ONIVA07G12090, ONIVA07G12850, ONIVA07G12970, ONIVA07G13260, ONIVA07G13760, ONIVA07G14440, ONIVA07G15210, ONIVA07G16890, ONIVA07G17760, ONIVA07G17860, ONIVA07G18240, ONIVA07G18480,
ONIVA07G19900, ONIVA07G20610, ONIVA07G21420, ONIVA07G21950, ONIVA07G22600, ONIVA07G22700, ONIVA07G22820, ONIVA07G23160, ONIVA07G23260, ONIVA07G23360, ONIVA07G23680, ONIVA07G23700, ONIVA07G23730, ONIVA07G26040, ONIVA07G26120, ONIVA07G26970, ONIVA08G00080, ONIVA08G02090, ONIVA08G02500, ONIVA08G03430, ONIVA08G03540, ONIVA08G03740, ONIVA08G04200, ONIVA08G04700, ONIVA08G04780,
ONIVA08G04970, ONIVA08G04980, ONIVA08G05360, ONIVA08G05680, ONIVA08G05780, ONIVA08G05900, ONIVA08G05950, ONIVA08G05990, ONIVA08G06330, ONIVA08G06800, ONIVA08G07590, ONIVA08G07830, ONIVA08G07980, ONIVA08G08270, ONIVA08G08750, ONIVA08G08780, ONIVA08G08800, ONIVA08G08950, ONIVA08G09420, ONIVA08G11330, ONIVA08G11400, ONIVA08G11720, ONIVA08G12630, ONIVA08G12920, ONIVA08G13280,
ONIVA08G15590, ONIVA08G15690, ONIVA08G17010, ONIVA08G17030, ONIVA08G17540, ONIVA08G18240, ONIVA08G18580, ONIVA08G23070, ONIVA08G23370, ONIVA08G23750, ONIVA08G23760, ONIVA08G24850, ONIVA08G25750, ONIVA08G26470, ONIVA08G26570, ONIVA08G26820, ONIVA09G00100, ONIVA09G01920, ONIVA09G03280, ONIVA09G04330, ONIVA09G04770, ONIVA09G07330, ONIVA09G08530, ONIVA09G08750, ONIVA09G10010,
ONIVA09G10470, ONIVA09G11390, ONIVA09G11630, ONIVA09G15500, ONIVA09G16050, ONIVA09G17030, ONIVA09G17100, ONIVA09G17340, ONIVA09G20220, ONIVA09G20360, ONIVA10G00090, ONIVA10G00140, ONIVA10G00230, ONIVA10G00520, ONIVA10G00570, ONIVA10G01550, ONIVA10G01950, ONIVA10G02190, ONIVA10G02620, ONIVA10G06480, ONIVA10G08040, ONIVA10G08680, ONIVA10G09160, ONIVA10G09200, ONIVA10G10090,
ONIVA10G11050, ONIVA10G11420, ONIVA10G12170, ONIVA10G12370, ONIVA10G12970, ONIVA10G12980, ONIVA10G13760, ONIVA10G13960, ONIVA10G14920, ONIVA10G17090, ONIVA10G17220, ONIVA10G18300, ONIVA10G18500, ONIVA10G18740, ONIVA10G18870, ONIVA10G19350, ONIVA10G19700, ONIVA10G20490, ONIVA10G20510, ONIVA10G20620, ONIVA10G20800, ONIVA10G21080, ONIVA10G21240, ONIVA10G21370, ONIVA10G21550,
ONIVA10G21700, ONIVA11G01090, ONIVA11G01580, ONIVA11G01910, ONIVA11G02120, ONIVA11G02820, ONIVA11G04530, ONIVA11G04850, ONIVA11G04920, ONIVA11G05500, ONIVA11G06270, ONIVA11G06740, ONIVA11G06930, ONIVA11G07300, ONIVA11G07340, ONIVA11G07420, ONIVA11G08240, ONIVA11G08250, ONIVA11G08970, ONIVA11G09120, ONIVA11G09510, ONIVA11G10850, ONIVA11G10870, ONIVA11G10920, ONIVA11G11530,
ONIVA11G11630, ONIVA11G12000, ONIVA11G13700, ONIVA11G13880, ONIVA11G14000, ONIVA11G15450, ONIVA11G15810, ONIVA11G16630, ONIVA11G17420, ONIVA11G17780, ONIVA11G17900, ONIVA11G17950, ONIVA11G18340, ONIVA11G19270, ONIVA11G19530, ONIVA11G20370, ONIVA11G20580, ONIVA11G20800, ONIVA11G21940, ONIVA11G21960, ONIVA11G22050, ONIVA11G22250, ONIVA11G22350, ONIVA11G22960, ONIVA12G00760,
ONIVA12G02110, ONIVA12G03980, ONIVA12G04320, ONIVA12G04330, ONIVA12G04860, ONIVA12G05400, ONIVA12G05700, ONIVA12G06280, ONIVA12G06620, ONIVA12G07130, ONIVA12G07150, ONIVA12G07370, ONIVA12G07530, ONIVA12G08990, ONIVA12G10180, ONIVA12G10840, ONIVA12G11450, ONIVA12G12260, ONIVA12G12490, ONIVA12G13250, ONIVA12G13260, ONIVA12G13830, ONIVA12G14360, ONIVA12G14570, ONIVA12G14660,
ONIVA12G15540, ONIVA12G15550, ONIVA12G15780, ONIVA12G15990, ONIVA12G16040, ONIVA12G16330, ONIVA12G16920, ONIVA12G17760, ONIVA12G18530, ONIVA12G18650, ONIVA12G18790, ONIVA12G18870
